HDAC6 interactions in the central nervous system (part 1 of 2)
Organism: Bos taurus. WikiPathways WP5426.
This pathway was inferred from Homo sapiens pathway WP5426.gpml (WP5426_r136865) with a 90.0% conversion rate.
Classified as: regulatory pathway pertinent to the brain

HDAC6 stands out as a distinctive member within the histone deacetylase family due to its predominant presence in the cytosol, facilitating its interaction with a wide array of non-histone proteins. Its dysregulation has been linked to various outcomes, encompassing diverse cancer types, immune-related disorders, and neurological conditions, including Alzheimer's, Parkinson's, ALS, Huntington's, Charcot-Marie-Tooth disease, and Rett syndrome.
The current network represents the known HDAC6 interactions in the central nervous system (CNS).

Interactions:
- XRCC6 is linked to BAX (with HDAC6; PMID 21847364)
- GARS1 stimulates HDAC6 (Here, we report that GlyRS mutants interact aberrantly with HDAC6 and stimulate its deacetylase activity on tubulin. [from the second reference]:As was previously reported in mouse cells,[9] immunoblot analysis quantifying GARS in HDAC6 immuno-precipitates confirmed that GARS1P234KY exhibits aberrant interaction between GARS and HDAC6 proteins in cultured spinal neurons; a phenomenon not observed in wild-type controls.; PMID 29520015, 34958183)
- HDAC6 binds TUBB (TUBB4B):TUBB3:TUBA1C:TUBA3C:TUBA4A complex (Concordant with the finding that tubulin is a major substrate of HDAC6 (Haggarty et al, 2003; Hubbert (HDAC6)mediated tubulin deacetylation. [from the second reference]:Thus, our findings implicate α-tubulin K394 and its acetylation in the regulation of microtubule stability and suggest that HDAC6 regulates K394 acetylation during synaptic morphogenesis. Note: For tubulin-alpha, based on the antibody information in the material and method section of the article RUBA4A was selected.However there was not enough information for tubulin beta and therefore all the gene members of the tubulin family were added here to the network.; PMID 17392473, 35081332)
- HDAC6 stimulates SP1 (the acetylation of HDAC6 by p300 inhibits tubulin deacetylation and suppresses the Sp1 transcriptional activity induced by HDAC6. [From the second reference]: we identified a novel interaction between HDAC6 and Sp1, and observed that HDAC1/2/6 induced Sp1 deacetylation.Co-IP studies were performed to investigate whether HDACs regulate Sp1 acetylation in resistant cells, and Sp1 interaction with HDAC1/2/6 was observed in TMZ-resistant GBM cells (Fig. 1G). In addition, knockdown of HDAC1/2/6 elevated Sp1 acetylation in the resistant cells (Fig. 1H). These data reveal that HDAC6 and/or HDAC1/2 is responsible for the deacetylation of Sp1, which may affect the malignant behavior of GBM cells.; PMID 19344692, 32328646)
- HDAC6 binds HSP90AA1 (the cytoplasmic lysine deacetylase HDAC6 controls Hsp90 acetylation in the brain [from the second reference]:HDAC6 Affects the Activity of CMA by Regulating HSP90 Acetylation. [From the third reference]:HDAC6 depletion leads to Hsp90 hyperacetylation and impaired GR chaperoning.; PMID 22457490, 26649145)
- HDAC6 binds XRCC6 (Ku70, which is generally regarded as a nuclear factor, is deacetylated by HDAC6. Note:KU70 is an alias for XRCC6.; PMID 21847364)
- HDAC6 binds DNAJA1 (Proteomic identification and functional characterization of MYH9, Hsc70, and DNAJA1 as novel substrates of HDAC6 deacetylase activity.; PMID 25311840)
- HDAC6 binds MIF (Together, these observations indicate that HDAC6 may regulate MIF acetylation on the K78 residue.the second deacetylase domain of HDAC6 is required for regulating MIF acetylation.; PMID 35585040)
- HDAC6 binds CNOT6 (treating cells with HDAC6 inhibitors, MP0B291 and trichostatin A, led to a decrease in the interaction of HDAC6 and CNOT6 in cells (Fig. S3A), suggesting that deacetylase activity is essential for HDAC6 to bind CNOT6, causing changes in the deadenylase activation.we predict that high levels of HDAC6 in GBM cells inhibit CNOT6 acetylation.Although our current results prove that HDAC6 inhibition increases CNOT6 and decreases FUS protein levels, further studies are needed to confirm whether HDAC6 directly regulates the lysine status of these two proteins.; PMID 35109908)
- HDAC6 binds CTNNB1 (Through its direct deacetylation of tubulin, Hsp90, cortactin, Ku70 and survivinas well as its association with other interacting proteins, HDAC6 regulates many important biological phenomena HDAC6 can regulate deacetylation of various non-histone proteins, including Hsp90 (Kovacs et al., 2005), cortactin (Zhang et al., 2007) and b-catenin [From the third reference]: This suggests that HDAC6 promotes dendritic growth and Golgi polarization through cortactin deacetylation in vitro. Therefore, we sought to determine if HDAC6 plays a role in neuronal cell morphogenesis during cerebral cortex development. In this study, we demonstrate that HDAC6 regulates dendrite development and dendritic Golgi polarization through deacetylation of cortactin in cultured hippocampal neurons.; PMID 25311840)
- HDAC6 binds PRDX2 (Specific substrates of HDAC6 deacetylation are varied, such as peroxiredoxin1 (Prx1), peroxiredoxin2 (Prx2), tubulin, cortactin and HSP90; PMID 18606987, 28823893)
- HDAC6 is linked to BCL2:BAX complex (In GnRH neuronal cells, HDAC9 and HDAC6 control cell survival by modulating the BAX/BCL2 pathway. We speculate that interaction of HDAC6 with HDAC9 may alter the levels of HDAC6 and HDAC9, which leads to augmentation of BAX and abrogation of BCL2 levels in GT1-7 cells.; PMID 25873389)
- HDAC6 is linked to AKT1 (We find that HDAC6 and AKT physically interact with each other in the neuronal cells. In summary, we report our finding that HDAC6 deacetylase modulates AKT activity in human neuronal cells. AKT is acetylated at Lys163 and Lys377 in the presence of an HDAC6 inhibitor, and these residues are different from acetylation sites modulated by SIRT1 and SIRT2. HDAC6 inhibition resulted in decreased ability of AKT to bind PIP3 and decreased ability to phosphorylate downstream targets, even in the presence of Ser473 phosphorylation, which usually potentiates AKT activity.; PMID 28628306)
- HDAC6 binds MDH1 (Our findings collectively revealed that HDAC6 deacetylated MDH1 at the K121 and K298 residues. Mechanically, HDAC6 was found to interact with and deacetylate MDH1 at lysine residues 121 and 298.In the present study, we also demonstrated that the depletion of HDAC6 increased MDH1 acetylation, and protected neurons against oxidative stress damage.; PMID 35678904)
- HDAC6 binds NDUFV1 (Taken together, these data indicate that HDAC6 deacetylates NDUFV1 at lysine 28; and in the presence of HGC, HDAC6 activity is inhibited, which eventually results in enhanced acetylated NDUFV1. HDAC6 is responsible for HGC-induced acetylation of NDUFV1 at K28; PMID 33851105)
- HDAC6 modifies HIF1A (These data suggest that HDAC6 directly binds to and deacetylates HIF-1. Taken together, these data suggest that HDAC6 deacetylates HIF-1α and controls its stability through acetylation and ubiquitination.; PMID 28116619)
- HDAC6 binds SMAD7 (Silencing HDAC6 increased SMAD7 protein expression. The class II HDACs, HDAC5 and -6, were also able to interact with (Fig. 2A) and deacetylate (Fig. 4A) Smad7; PMID 28735518, 15831498)
- HDAC6 binds BIRC5 (Previous studies have documented several proteins as the substrates of HDAC6, including α-tubulin (Hubbert et al., 2002; Zhang et al., 2003), Hsp90 (Kovacs et al., 2005), cortactin (Zhang et al., 2007), peroxiredoxins (Parmigiani et al., 2008), β-catenin (Li et al., 2008), Ku70 (Subramanian et al., 2011), Tat (Huo et al., 2011), and survivin (Riolo et al., 2012). Note:SURVIVIN is an alias for BIRC5.; PMID 25311840)
- HDAC6 binds tat (Along with our findings that HIV-1 Tat induces HDAC6 expression in astrocytes, HIV-1 Tat may have a regulatory role in the expression of other HDACs. In addition, HDAC6 regulates transcriptional activity of HIV-1 Tat by deacetylation HDAC6 binds Tat and deacetylates Tat at Lys28 in a MT-dependent manner,; PMID 26031809, 28499252)
- HDAC6 binds CTTN (HDAC6 modulates cell motility by altering the acetylation level of cortactin. [from the second reference]This suggests that HDAC6 promotes dendritic growth and Golgi polarization through cortactin deacetylation in vitro. Taken together, this study suggests that HDAC6 and SIRT2 regulate neuronal migration and dendrite development through cortactin deacetylation in vivo; PMID 17643370, 19884510, 32711564)
- HDAC6 binds HSPA8 (Proteomic identification and functional characterization of MYH9, Hsc70, and DNAJA1 as novel substrates of HDAC6 deacetylase activity. [From the second reference]:Further supporting a HDAC6–Hsp–tau complex, deletion of the SE14 domain in HDAC6 similarly reduced the binding of HDAC6 to Hsp70 and Hsc70 (Supplementary Fig. 1f). Note:HSC70 is an alias for HSPA8.; PMID 25311840, 33139698)
- HDAC6 binds PRDX1 (Specific substrates of HDAC6 deacetylation are varied, such as peroxiredoxin1 (Prx1), peroxiredoxin2 (Prx2), tubulin, cortactin and HSP90.; PMID 28823893, 18606987)
- HDAC6 binds RHOT1 (HDAC6 deacetylates Miro1 to modulate mitochondrial transport in axons. Moreover, Miro1 and HDAC6 coimmunoprecipitate (Fig. 6 C), suggesting that these proteins do interact. Note:MIRO1 is an alias for RHOT1.; PMID 31068376)
- HDAC6 binds FOXP3 (HDAC6-specific inhibition increases neuroprotective Foxp3 expression. HDAC6 has been shown to be the predominant type of HDAC involved in the regulatory function of Tregs (Kalin et al., 2012). Our study is the first to demonstrate cerebroprotective properties of this new drug in secondary neuroinflammation. Although HDAC6, HDAC9 and Sirt1 all deacetylate Foxp3, each protein has a different effect on the level of transcription factors that regulate expression of the foxp3 gene.; PMID 24174668, 22715468)
- HSPB1 stimulates HDAC6 (Interestingly, HSPB1 has also been shown to bind HDAC6 and decreased acetylation of alpha-tubulin was also detected in peripheral nervous tissue of a mutant HSPB1-induced CMT2 and distal HMN mouse model (Zhang et al., 2007; d'Ydewalle et al., 2011). We hypothesize that mutations in CMT2-associated proteins such as HSPB1 and GlyRS may cause hyperactivity of HDAC6 leading to altered acetylation of various HDAC6 substrates, including a-tubulin. Interestingly, pulldown experiments showed that HDAC6 can co-immunoprecipitate with HSPB1 (CMT2E); PMID 29415205)
- Methylmercury (MeHg) stimulates HDAC6 (following MeHg exposure (Fig. 3a). The levels of HDAC3 and HDAC6 were also increased upon MeHg exposure in the fetal cerebral cortex (Fig. 3b).; PMID 33454822)
- HDAC6 is linked to ITIH4 (Gp120 increases the levels of HDAC6 in vitro and in vivo.Thus, we tested whether gp120 changes the expression of HDAC6 by exposing primary rat cortical neurons to gp120 for up to 24 h and assessing HDAC6 levels by Western blot analysis. We observed a time-dependent increase in HDAC6 immunoreactivity starting by 3 h (Fig. 2a, b). This time point coincides with gp120-mediated decrease in acetylated tubulin, suggesting that HDAC6 could likely be the enzyme mediating gp120-induced deacetylation of tubulin. Overall, our data suggest that the deficits in axonal transport caused by gp120 can be reversed by HDAC6 inhibitors. NOTE: GP120 is an alias for ITIH4.; PMID 31515470)
- HDAC6 is linked to ATP13A2 (These results suggest that ATP13A2 recruits HDAC6 to lysosomes to deacetylate cortactin and promotes autophagosome–lysosome fusion and autophagy. Immunoprecipitation analysis of HEK293 cells overexpressing ATP13A2 showed that ATP13A2 coprecipitated with endogenous HDAC6 (Fig. S3 h). Conversely, endogenous HDAC6 coimmunoprecipitated with overexpressed ATP13A2 (Fig. S3 i). We could not detect endogenous ATP13A2 because of the lack of a suitable antibody. Nonetheless, ATP13A2 likely interacts with HDAC6 in vivo, supporting the notion that ATP13A2 regulates HDAC6 activity. ATP13A2 is essential for normal HDAC6 activity in vitro and in vivo; PMID 30538141)
- HDAC6 binds MAPT (Our results indicate that tau binds to the tubulin-deacetylase, histone deacetylase 6 (HDAC6), decreasing its activity with a consequent increase in tubulin acetylation. we found that an excess of tau protein, as a HDAC6 inhibitor, prevents induction of autophagy by inhibiting proteasome function. Note:MAPT is an alias for Tau.; PMID 19457097)
- miR-613 -| HDAC6 (Over-expression of miR-613 increased SOD, GSH-Px activities, and Bcl-2 protein expression in AD model cells, but reduced HDAC6 protein levels, MDA content, apoptosis rate, and Bax protein levels (p<0.05).; PMID 33361033)
- Sevoflurane stimulates HDAC6 (We found that multiple sevoflurane exposures resulted in increased HDAC6 expression and activity in hippocampi of the developing brain.; PMID 31251981)
- NR3C1 binds miR-218-5p (Corticostrone (CORT) affects miR-218-5p through Glucocorticoid receptor (GR) The in vitro cellular model-based gain of function mutation for NR3C1 (GR) gene have supported the induced expression of miR-218.; PMID 34996981)
- miR-218-5p -| HDAC6 (The in vitro cellular model-based gain of function mutation for NR3C1 (Glucocorticoid receptor[GR]) gene have supported the induced expression of miR-218. In this study, we found that CORT enhanced the gene transcription of miR-218-5p, which appeared to be through the biding of GRs on the promoter region of Slit3 gene. Using RNA-IP and input RNA-seq data from miR-218-5p overexpressed SH-SY5Y cells, six genes (APOL4, DTWD1, BNIP1, METLL22, SNAPC1, and HDAC6) were identified as consistent target genes of miR-218-5p. Five genes except APOL4 (not expressed in rats) were downregulated in PFC of CORT-treated rats. One of the miR-218-5p target genes is HDAC6, which belongs to pigenetic family of chromatin modifiers.; PMID 34996981)
- tat stimulates HDAC6 (Along with our findings that HIV-1 Tat induces HDAC6 expression in astrocytes, HIV-1 Tat may have a regulatory role in the expression of other HDACs. HIV-1 Tat increased HDAC6 expression at both the mRNA and protein levels in primary mouse astrocytes Collectively, our findings demonstrated that depletion of TDP-43 may protect RGC-5 cells against oxidative stress-mediated apoptosis and autophagy by suppressing its target HDAC6.; PMID 26031809)
- miR-26a -| HDAC6 (MiR-26a was found to target HDAC6 in myogenic differentiation of embryonic stem cells.45 More importantly, studies have demonstrated that miRNA-26a positively influenced stroke outcome.54, 55 Here, we detected high level of miR-26a in USC-Exos. After treated with USC-Exos for 24 hours, we found that the expression of miR-26a was significantly increased in NSCs subjected to OGD/R, indicating that miR-26a can be transferred into NSCs through USC-Exos. Furthermore, results of our study revealed that the effects of HDAC6 inhibition and pro-neurogenesis induced by USC-Exos were notably reversed by miR-26a inhibitor-Exos in vitro. These findings suggest that miR-26a may be one of the critical mediators in USC-Exos–mediated pro-neurogenesis via targeting HDAC6. Further investigation is also required to verify the role of miR-26a/HDAC6 axis in USC-Exos–mediated neurogenesis in vivo.; PMID 31667951)
- Velvet Antler Polypeptides (VAP) modifies HDAC6 (VAP reduced MDA content, apoptosis rate, Bax protein expression, HDAC6 mRNA and protein expression, but enhanced SOD, GSH-Px activities, Bcl-2 protein level, and miR-613 expression (p<0.05).; PMID 33361033)
- Oligomycin A modifies HDAC6 (Oligomycin treatment increased the expression of HDAC3 and HDAC6, but reduced acetylation level of histone H2B.; PMID 32200029)
- EP300 -| HDAC6 (Our results demonstrate that p300 can inactivate HDAC6 by acetylation. [second reference]:there are proteins known to enhance HDAC6 activity through its phosphorylation e.g., GSK-3β or, suppress its activity e.g., p300.; PMID 35092942, 19344692)
- MYH9 binds HDAC6 (Proteomic identification and functional characterization of MYH9, Hsc70, and DNAJA1 as novel substrates of HDAC6 deacetylase activity.; PMID 25311840)
- KALRN:HDAC6 complex stimulates HDAC6 (To address this hypothesis, we first tested if kalirin-7 and HDAC6 were in a protein complex by means of coimmunoprecipitation experiments. As shown in Figure 8A, kalirin-7 and HDAC6 were in a protein complex. In addition, an interaction between synphilin-1 and HDAC6 was observed The precipitates were probed with HA antibodies to detect HDAC6 and revealed an interaction of HDAC6 with both kalirin-7 and synphilin-1. 30 mg of protein lysates were visualized as input control. (B) When kalirin-7 is overexpressed, it facilitates the recruitment of HDAC6 and the dynein motor complex and acts on microtubule dynamics by stimulating the deacetylase activity of HDAC6, thereby increasing the transportation of synphilin-1 into aggresomes.; PMID 23284848)
- HDAC6 is linked to HSP90AA1:HSF1:HDAC6 complex (Given that HDAC6 can form an Hsp90/HDAC6/ HSF1 complex; PMID 22492994)
- HDAC6 is linked to EP400:KAT5:HDAC6 complex (and found that Tip60 co-precipitated with Hdac6 (Figure 2G), suggesting that, as with ESCs and NSCs, Hdac6 functions within Tip60-p400 complex in some cancer cells. NOTE:TIP60 is an alias for KAT5.; PMID 24302573)
- HDAC6 is linked to CTNNB1:PROM1:HDAC6 complex (CD133-C-T, HDAC6, and NubG--catenin physically associate in a complex. Note:CD133 is an alias for PROM1.; PMID 23084749)
- HDAC6 is linked to HSPA8:HSPA4:HDAC6 complex (Further supporting a HDAC6–Hsp–tau complex, deletion of the SE14 domain in HDAC6 similarly reduced the binding of HDAC6 to Hsp70 and Hsc70 (Supplementary Fig. 1f). HDAC6 co-aggregates with tau and accumulates in pathological tau lesions. NOTE: HSP70 is an alias for HSPA4 and HSC70 is an alias for HSPA8.; PMID 33139698)
- HDAC6 is linked to SIRT2:HDAC6 complex (On the other hand, HDAC6 has been shown to form a complex with SIRT2, which also includes a2tubulin (Nahhas et al., 2007), and HDAC6 coimmunoprecipitated with SIRT2 after overexpression; PMID 16933150, 27311481)
- HDAC6 is linked to TUBA4A:ELP1:MAPK8:HDAC6 complex (IKAP is found in a cytoplasmic protein complex together with -tubulin, JNK, and HDAC6. Note:IKAP is a synonym for ELP1 and JNK for MAPK8. Note: Based on the antibody information in the material and method section of the article, TUBA4A member was selected from NCBI.; PMID 27997532)
- HDAC6 binds HDAC6:PRKCZ complex (Our data demonstrate that HDAC6 is not only present in a protein complex with PKCζ but can also be phosphorylated by PKCζ. We also show that specific phosphorylation of HDAC6 by PKCζ increases HDAC6 deacetylase activity resulting in reduced acetylated tubulin levels.; PMID 25860570)
- HDAC6 binds VCP:HSP90AA1:HSF1:HDAC6 complex (In unstressed cells, this complex also contains the HDAC6-interacting chaperone p97/ VCP, which appears to play an important role in the formation of the basal HSP90–HSF1 complex, as well as in the complex dissociation after the accumulation of ubiquitinated misfolded proteins.; PMID 17785525)
- HDAC6 binds HDAC6:PRKN complex (HDAC6 formed a tight complex with parkin and used dynein or kinesin motor proteins in the accumulation or dispersion of parkin.; PMID 19036992)
- HDAC6 binds HDAC6:CDC20:HDAC11:APC complex (Hdac11 is a part of the Cdc20/APC complex together with Hdac6 (for dendritic development).; PMID 24726361)
- HDAC6 binds HDAC6:HSPA4:MAPT complex (This finding is consistent with previous reports that Hsp70 facilitates tau degradation38. Further supporting a HDAC6–Hsp–tau complex, deletion of the SE14 domain in HDAC6 similarly reduced the binding of HDAC6 to Hsp70 and Hsc70. NOTE:Tau is an alias for MAPT, and hsp70 is an alias for HSPA4.; PMID 33139698)
- HDAC6 binds APC:CDC20:HDAC6 complex (Collectively, our findings suggest that HDAC6 promotes the activity of centrosomal Cdc20-APC and thereby drives dendrite morphogenesis.; PMID 19167333)
- HDAC6 binds PPP1CA:HDAC6 complex (HDAC6 also forms a complex with protein phosphatase 1 (PP1). Dissociation of the complex induced by the HDAC inhibitor trichostatin A (TSA) results in increased PP1-Akt association and decreased Akt phosphorylation. To investigate the direct association of PP1 with HDACs, we undertook Far-Westerns of purified hexahistidine-tagged HDAC6 and -4 proteins using digoxigenin-conjugated PP1α. Note: PP-1C has several subunits, based on the information from the origical article(The third reference,Brush MH et al, 2004), subunit alpha is demonstared here in the network.; PMID 18636984, 14670976, 22022450)
- HDAC6:VHL complex binds HDAC6 (To elucidate the precise mechanism of how HDAC6 phosphorylation affects its interaction with VHL, it will be important to decipher the structure of the HDAC6-VHL complex. HDAC6 Phosphorylation at S289 and T293 Inhibits Its Interaction with and Ubiquitination by VHL.; PMID 32275885)
- PXN -| HDAC6 (Recently, we have described a new role for paxillin in regulating MT stability, via interaction with and inhibition of the cytoplasmic deacetylase HDAC6, that in turn controls Golgi organization and directed cell migration Interestingly, the focal adhesion scaffold protein Paxillin interacts with HDAC6 and inhibits its deacetylase activity to upregulate microtubule acetylation during cell invasion; PMID 29046398)
- ERG binds HDAC6 (Chromatin immunoprecipitation(ChIP) and transactivation studies demonstrated that Erg regulates HDAC6 expression. Therefore, TDP-43 and Erg may interact with the HDAC6 gene and/or RNA, leading to increased levels of HDAC6 expression in AD.; PMID 22117042)
- MIIP -| HDAC6 (Thus, we report here for the first time a novel mechanism by which IIp45 inhibits cell motility through inhibition of HDAC6. Ip45 Binds Directly to the Catalytic Domains of HDAC6. Because invsion inhibitory protein 45 (IIp45) and G protein-coupled receptor kinase 2 (GRK2) modulate cell motility by interacting with HDAC6. NOTE:IIp45 is an alias for MIIP.; PMID 20008322)
- cell is linked to HDAC6
- HDAC6 is linked to cell
- PRKCE -| HDAC6 (We also found that PKCe reduces the expression of HDAC6. PKCε overexpression (Fig. 6E) reduced nuclear HDAC4 by 1.83-fold compared with control cells (40.9 ± 2.8% vs 22.3 ± 1.6%; t test, p < 0.005; Fig. 6F) and reduced nuclear HDAC6 by 54% compared with control cells (29.9 ± 1.4% vs 16.3 ± 3.2%; t test, p < 0.005; Fig. 6G). Conversely, PKCε knock-down had no effect on HDAC4 but increased HDAC6 levels in the nucleus by 1.4-fold compared with control cells. These data indicate that PKCε is involved in the retention of HDAC4 and required for retention of HDAC6 in the cytosol.; PMID 25972179)
- CCDC141 -| HDAC6 (CAMDI inhibits HDAC6 activity. On the other hand, CAMDI interacted with the HDAC6 fragment containing the second HDAC domain. Note:CAMDI is the alias for CCDC141.; PMID 27737934)
- TARDBP binds HDAC6 (Silencing either TDP-43 or FUS/TLS reduces HDAC6 mRNA levels, indicating a crucial link between these RNA-binding proteins and HDAC6 (44). [Note from the third reference]we are the first to confirm that HDAC6-dependent aggresome formation is partially involved in skein-like TDP-43 inclusion of sporadic ALS. [Note from the forth reference]In this study, we found that HDAC6 overexpression decreased the levels of insoluble and cytosolic TDP-43 protein in TDP-43-overexpressing N2a cells. In addition, TDP-43 overexpression upregulated HDAC6 protein and mRNA levels, and knockdown of Hdac6 elevated the total protein level of TDP-43. We further found that HDAC6 modulates TDP-43-induced UPS impairment via the autophagy-lysosome pathway (ALP). We also showed that TDP-43 promoted a short lifespan in flies and that the accumulation of ubiquitin aggregates and climbing defects were significantly rescued by overexpression of HDAC6 in flies. Taken together, these findings suggest that HDAC6 overexpression can mitigate neuronal toxicity caused by TDP-43-induced UPS impairment, which may represent a novel therapeutic approach for ALS. In addition, TDP-43 overexpression upregulated HDAC6 protein and mRNA levels, and knockdown of Hdac6 elevated the total protein level of TDP-43. [note from the fifth reference]: our findings demonstrated that depletion of TDP-43 may protect RGC-5 cells against oxidative stress-mediated apoptosis and autophagy by suppressing its target HDAC6. Thus, the TDP-43/HDAC6 axis might be a promising strategy for the treatment of DR. Note: TDP-43 is an alias for TARDBP.; PMID 20720006, 33097688, 33282865, 33694180, 30320895)
- POU5F1 -| HDAC6 (dashed line; OCT4B-190 downregulated GSK-3β activity and HDAC6 expression simultaneously. Representative immunofluorescence images demonstrated the colocalization of OCT4B-190 (green), GSK-3 (blue) and HDAC6 (red) in primary neuronal cultures. This study for the first time revealed novel biological functions of OCT4B-190 in the experimental stroke, with implications for targeting GSK-3 and HDAC6 simultaneously as a possible neuroprotective strategy. NOTE:OCT4B is an alias for POU5F1.; PMID 30981804)
- SQSTM1 -| HDAC6 (p62 inhibits the deacetylase activity of HDAC6 We succeeded in identifying and mapping the direct interaction between HDAC6 and p62. SQSTM1/p62 interacts with HDAC6 and regulates deacetylase activity. Data are presented demonstrating that the absence of p62 results in hyperactivation of HDAC6 and deacetylation of a-tubulin and cortactin.; PMID 24086678)
- STUB1 binds HDAC6 (Interestingly, we also discovered that CHIP interacts with and controls the half-life of HDAC6 in vitro and in vivo. Loss of HDAC6, a novel CHIP substrate, alleviates abnormal tau accumulation Here, we present evidence that CHIP binds, ubiquitinates and regulates expression of histone deacetylase 6 (HDAC6). Note: CHIP is an alias for STUB1.; PMID 22492994)
- MAPT -| HDAC6 (HDAC6 interacts with the microtubule associated protein (MAP) Tau. Note:Tau is an alias for MAPT.; PMID 18636984)
- HDAC6 binds miR-155-5P (HDAC6 Inhibition Increases Intranuclear Histone Expression and Increases miR-155-5p. Next, to further investigate whether miR-155-5p expression is directly regulated by HDAC6 in bEnd.3 cells, we performed a chromatin immunoprecipitation (ChIP) assay with an HDAC6 antibody. Treatment with anti-HDAC6 showed significantly enriched binding of HDAC6 to the miR-155-5p promoter regions compared with the control (Figure 3F,G). It is well-known that HDAC6 could deacetylate H3K9, and H3K9 deacetylation at the promoter usually results in reduced transcription [21,25,43]. Expression in Microvascular Endothelial Cells Taken together, these results show that miR-155-5p played a negative regulatory role in microvascular endothelial cell proliferation.; PMID 34638868)
- HDAC6 binds LINC00461 RNA (HDAC6 knockdown revealed that LINC00461 was the only lncRNA with an obvious reduction after HDAC6 inhibition, suggesting that it is a downstream lncRNA target of HDAC6.; PMID 35109908)
- HDAC6 binds PROM1 (CD133 Physically Associates with HDAC6. HDAC6 governs CD133 trafficking into the endosomal-lysosomal degradation pathway. NOTE:CD133 is an alias for PROM1.; PMID 23084749)
- HDAC6 modifies NR3C1 (Pharmacological and genetic inactivation of HDAC6 impairs GR chaperoning and blunts hormone- and stress-induced GR nuclear translocation. NOTE:GR (Glucocorticoid Receptor) is a synonym for NR3C1.; PMID 22457490)
- HDAC6 -| RAD23B (Recent studies showed that HDAC6 physically associated with RAD23B, resulting in decreased RAD23B expression; PMID 25131830)
- HDAC6 binds CDC20 (These results suggest that HDAC6 directly binds Cdc20 and subsequently stimulates Cdc20-APC activity via ZnF-UBP domain-dependent stabilization of Cdc20 polyubiquitination.; PMID 19167333)
- HDAC6 binds DCTN1 (dashed line; Interestingly, HDAC6 also interacts with the dynactin complex [35], and so it can regulate protein transport to the axon. [From the second Reference]---- Double immunostaining with antibodies against HDAC6 and p150glued shows significant co-localization of these proteins around the nucleus and at the leading edge (Fig. 1b–d). These results indicate that HDAC6 is a microtubule-associated deacetylase. Supporting this idea, nocodazole treatment, which collapses the microtubule network, leads to the redistribution of HDAC6 around the nucleus, where it completely co-localizes with p150glued (Fig. 1e–g) and tubulin (Fig. 1k–m). Note:The second reference is not from the corpus collected for CNS related articles but it further supports the interaction between HDAC6 and Dynactin.; PMID 20886111, 12024216)
- HDAC6 -| BDNF (stimulated by APOE; inhibited by Donepezil; ApoE4 induces an interaction between HDAC6 and BDNF­PIV that leads to reduced BDNF expression.; PMID 25972179, 31913348)
- HDAC6 is linked to (GRIA2, GRIA1) (As shown in Fig. 3A, acute stress increased the surface expression of GluR1 (3.3 ± 1.1-fold relative to control, n= 3, P < 0.01) and GluR2 (3.8 ± 0.9-fold relative to control, n= 6, P 0.05). It suggests that HDAC6 is required for the acute stress-induced enhancement of AMPAR surface expression. HDAC6 regulates the acute stress-induced enhancement of glutamate receptor surface expression. Inhibition of HDAC6 blocks the up-regulation of surface and synaptic glutamate receptors by acute stress or corticosterone treatment. NOTE: GLUR1 and GLUR2 are aliases for GRIA1 and GRIA2 respectively.; PMID 22331421)
- HDAC6 is linked to VIM (Further investigation of the proteomics data using IPA, two RNA-stabilizing proteins, FUS and vimentin, were discovered as HDAC6-targeted factors that functioned in regulating RNA stability; PMID 35109908)
- HDAC6 is linked to SNCA (We further find a direct interaction of HDAC6 with α-synuclein with proximity ligation assay (PLA) in neuronal cell of PD patients. Here, we unraveled the distribution of HDAC6 and its phosphorylated form in post-mortem human brains of PD and primary atypical parkinsonism patients. Specifically, here we: (i) evaluated the distribution of HDAC6 and its phosphorylated form, phospho-HDAC6, in PD and atypical parkinsonisms, such as MSA and PSP; (ii) analyzed the colocalization of phospho-HDAC6 with α-synuclein and phospho-tau; and (iii) checked for the interaction between phospho-HDAC6/HDAC6 and α-synuclein in PD. In addition, PLA experiments showed that both HDAC6 and phospho-HDAC6 directly interacted with a-synuclein.; PMID 32655357)
- HDAC6 is linked to CFTR (HDAC6 binds to ubiquitinated proteins, including CFTR [57] and huntingtin. From the second reference]:Mechanistically, we show that HDAC6 has the capacity to bind both the model polyubiquitinated misfolded protein CFTR-ΔF508 and the dynein motor.; PMID 23284848, 14675537)
- HDAC6 is linked to ATXN3 (Endogenous AT3 coimmunoprecipitates with both dynein and HDAC6, and these immunoprecipitates contain ubiquitin protease activity (Fig. 3). These data are consistent with the function of AT3 with HDAC6 and dynein in the pathway responsible for trafficking aggregated proteins to form aggresomes. Burnett et al. also found that ataxin-3 interacts with HDAC6 and dynein motor NOTE: AT3 is an alias for ATXN3.; PMID 18220762, 15767577)
- HDAC6 is linked to HDAC4 (We did observe a significant positive correlation between HDAC4 and HDAC6 levels, indicating that these cytoplasmic HDACs may interact at the cellular level.; PMID 29439356)
- HDAC6 is linked to TWIST1 (immunostaining study showed the colocalization of HDAC6 with the Twist1 aggregates; PMID 28779345)
- HDAC6 is linked to PTK2B (Our results showed that HDAC6 may not only lead to the deterioration of learning and memory abilities but also elevate the levels of Aβo and Tau phosphorylation in Aβ-induced cognitive dysfunction rats via upregulating PTK2B.Besides, our results suggested that HDACs agonists could increase the level of HDAC6 and PTK2B, but worsen the cognitive function of rats. However, HDAC6 inhibitor reduced the level of HDAC6 and PTK2B and improved the cognitive function of rats.; PMID 32453021)
- HDAC6 is linked to CYBB (Crosstalk between HDAC6 and Nox2-based NADPH oxidase mediates HIV-1 Tat-induced pro-inflammatory responses in astrocytes. NOTE:NOX2 is an alias for CYBB.; PMID 28499252)
- HDAC6 is linked to RAC1 (HDAC6 and Hsp90 regulate Rac1 activity; PMID 17938201)
- HDAC6 is linked to TRIM50 (Also it was shown recently that the E3-ligase TRIM50 interacts with HDAC6 and p62, and promotes the sequestration and clearance of ubiquitinated proteins into the aggresome [34].; PMID 22792322)
- HDAC6 is linked to BBIP1 (BBIP10 physically interacts with HDAC6. Note: BBIP10 is an alias for BBIP1.; PMID 19081074)
- HDAC6 is linked to DLG2 (In addition, most synaptic proteins in the hippocampus that are regulated by CREB and HDAC6, such as postsynaptic density 95 (PSD95), postsynaptic density 93 (PSD93), and Protein kinase A. NOTE:PSD93 is an alias for DLG2.; PMID 27609644)
- HDAC6 is linked to PRKN (Parkin co-immunoprecipitated with either deacetylase domain (DD1 or DD2) of HDAC6, the strong binding between parkin and HDAC6was mediated by multiple interaction domains; PMID 19036992)
- HDAC6 is linked to MYD88 (Immunoprecipitation analysis revealed that both SQSTM1 and HDAC6 were recruited to MyD88 only after LPS stimulation of the cells These results suggest that both SQSTM1 and HDAC6 serve as negative regulators for several proinflammatory gene expression induced by the MyD88-dependent pathway, although the effects are limited. However, identification of a regulatory role for HDAC6 in tolerance fits well with previous evidence that HDAC6 has a suppressive effect on MyD88-dependent signaling by TLRs [39]; PMID 20837465)
- HDAC6 is linked to UBD (The ubiquitin-like modifier FAT10 interacts with HDAC6 and localizes to aggresomes under proteasome inhibition. NOTE:FACT10 is an alias for UBD.; PMID 19033385)
- HDAC6 is linked to DLG4 (In addition, most synaptic proteins in the hippocampus that are regulated by CREB and HDAC6, such as postsynaptic density 95 (PSD95), postsynaptic density 93 (PSD93), and Protein kinase A. NOTE:PSD95 is an alias for DLG4.; PMID 27609644)
- HDAC6 is linked to SNCAIP (In addition, an interaction between synphilin-1 and HDAC6 was observed The precipitates were probed with HA antibodies to detect HDAC6 and revealed an interaction of HDAC6 with both kalirin-7 and synphilin-1. 30 mg of protein lysates were visualized as input control. (B) When kalirin-7 is overexpressed, it facilitates the recruitment of HDAC6 and the dynein motor complex and acts on microtubule dynamics by stimulating the deacetylase activity of HDAC6, thereby increasing the transportation of synphilin-1 into aggresomes.; PMID 23284848)
- HDAC6 is linked to OPTN (we analyzed their interaction with the histone deacetylase 6 (HDAC6), a crucial player in the recruitment of polyubiquitinated proteins and the subsequent aggresome formation [59]. Consistent with a stimulated aggresome synthesis, photomicrographs of the hippocampus from 10-month-old triple transgenic mice showed an increased presence of HDAC6 that co-localized with OPTN. The immunohistochemical analysis showed HDAC6-positive structures in the hippocampus of individuals with AD, which increased progressively along AD stages and displayed a higher degree of co-localization with OPTN in comparison with tissue from control subjects.; PMID 33685483)
- HDAC6 is linked to SOD1 (HDAC6 selectively interacted with mutant SOD1 via two motifs similar to the SOD1 mutant interaction region. Moreover, we found that HDAC6 induced the formation of autolysosomes and accelerated the degradation of SOD1 protein aggregates in the motor neurons of ALS mice.; PMID 23580651)